TP53 regulates transcription of several additional cell death genes whose specific roles in p53-dependent apoptosis remain uncertain

Organism: Sus scrofa
Source: Reactome R-SSC-6803205

Inferred computationally, by protein orthology, from the curated human pathway; names of forms and residue numbers follow that pathway's proteins.

PMID: 11919562, 10733530, 16140933, 19549844, 15377670, 11684014, 14729977, 14614825, 16249378, 19040420, 11054413, 17442733, 15577913, 23059823

Parent pathway: TP53 Regulates Transcription of Cell Death Genes

Steps in order:

Step 1: TP53I3 dimerizes
Reaction: 2 TP53I3 => TP53I3 Dimer
Compartment: cytosol
Where:
  TP53I3 Dimer = complex of 2 TP53I3
PMID: 19349281
Followed by: step 2

Step 2: TP53I3 oxidoreductase generates unstable semiquinones
Reaction: 2 1,2-Naphthoquinone + H+ + NADPH => 2 semiquinone + NADP+
Compartment: cytosol
Enzyme or catalyst: TP53I3 Dimer, quinone reductase (NADPH) activity (EC 1.6.5.5)
PMID: 19349281

Members (1): TP53I3